Organism: Longilinea arvoryzae. Proteins placed by automatic annotation (unreviewed entries).

Member: molybdopterin molybdotransferase (EC 2.10.1.1). Genes: LARV_02975 (A0A0S7BHW3), LARV_02641 (A0A0S7BI64), LARV_02976 (A0A0S7BN76)
  adenylyl-molybdopterin + molybdate = Mo-molybdopterin + AMP + H(+) [RHEA:35047]
Member: GTP 3',8-cyclase (EC 4.1.99.22). Genes: moaA (LARV_00849, A0A0S7BEZ4), moaA (LARV_02123, A0A0S7BIF4)
  GTP + AH2 + S-adenosyl-L-methionine = (8S)-3',8-cyclo-7,8-dihydroguanosine 5'-triphosphate + 5'-deoxyadenosine + L-methionine + A + H(+) [RHEA:49576]
Member: cyclic pyranopterin monophosphate synthase (EC 4.6.1.17). Genes: LARV_02815 (A0A0S7BM21)
  (8S)-3',8-cyclo-7,8-dihydroguanosine 5'-triphosphate = cyclic pyranopterin phosphate + diphosphate [RHEA:49580]
Other members. Genes: LARV_02507 (A0A0S7BAN7)

Pathway: molybdopterin biosynthesis (cofactor biosynthesis) in Longilinea arvoryzae.
